# EGFR tyrosine kinase inhibitor resistance - Mus caroli (Ryukyu mouse)
KEGG pathway mcal01521
Organism: Mus caroli (Ryukyu mouse) (Eukaryotes > Animals > Mammals > Rodents)
The steps and any description are KEGG's general ones. This genome's genes are matched to them by orthology.
Class: Human Diseases > Drug resistance: antineoplastic

EGFR is a tyrosine kinase that participates in the regulation of cellular homeostasis. EGFR also serves as a stimulus for cancer growth. EGFR gene mutations and protein overexpression, both of which activate down- stream pathways, are associated with cancers, especially lung cancer. Several tyrosine kinase inhibitor (TKI) therapies against EGFR are currently administered and are initially effective in cancer patients who have EGFR mutations or aberrant activation of EGFR. However, the development of TKI resistance is common and results in the recurrence of tumors. Studies over the last decade have identified mechanisms that drive resistance to EGFR TKI treatment. Most outstanding mechanisms are: the secondary EGFR mutation (T790M), activation of alternative pathways (c-Met, HGF, AXL), aberrance of the downstream pathways (K-RAS mutations, loss of PTEN), impairment of the EGFR-TKIs-mediated apoptosis pathway (BCL2-like 11/BIM deletion polymorphism), histologic transformation, etc.

## Interactions and regulation (reference wiring, genes placed by orthology)
- Key: -> activation, -| inhibition, => induced expression, =| repressed expression, --- binding, -+- dissociation, ..> indirect effect, -/- lost interaction, ... state change.
- Egf -> Egfr; the complex of Erbb2 + Egfr; the complex of Egfr + Erbb3
- the complex of Erbb2 + Egfr -> Jak1/Jak2; Src; Gab1; Plcg1/Plcg2; Shc1 group (Shc1, Shc2, Shc3, Shc4)
- Src -> Stat3 (phosphorylation)
- Jak1/Jak2 -> Stat3 (phosphorylation)
- Stat3 --- Stat3
- Gab1 -> Pik3ca group (Pik3ca, Pik3cd, Pik3cb, Pik3r3, Pik3r2, Pik3r1)
- Pik3ca group -> Phosphatidylinositol-3,4,5-trisphosphate
- Phosphatidylinositol-3,4,5-trisphosphate -> Akt3/Akt2/Akt1
- Akt3/Akt2/Akt1 -> Mtor (phosphorylation)
- Akt3/Akt2/Akt1 -| Bad; Gsk3b; Foxo3 (phosphorylation)
- Foxo3 => Bcl2l11
- Mtor -> Rps6kb2/Rps6kb1 (phosphorylation)
- Mtor -| Eif4ebp1/110305658 [EIF4EBP1] (phosphorylation)
- Rps6kb2/Rps6kb1 -> Rps6
- Eif4ebp1/110305658 [EIF4EBP1] -| Eif4e/Eif4e2/Eif4e1b
- Shc1 group -> Grb2
- Grb2 -> Sos2/Sos1
- Sos2/Sos1 -> Hras/Kras/Nras
- Hras/Kras/Nras -> Braf/Raf1/Araf
- Braf/Raf1/Araf -> Map2k1/Map2k2 (phosphorylation)
- Map2k1/Map2k2 -> Mapk3/Mapk1 (phosphorylation)
- Mapk3/Mapk1 -| Bcl2l11 (phosphorylation)
- Bcl2l11 -> Bax
- Bcl2l11 -| Bcl2l1; Bcl2
- Bcl2l1 -| Bax
- Bcl2 -| Bax
- Plcg1/Plcg2 -> Diacylglycerol
- Diacylglycerol -> Prkca/Prkcb/Prkcg
- Prkca/Prkcb/Prkcg -> Braf/Raf1/Araf (indirect effect)
- Egfr -> Jak1/Jak2; Src; Gab1; Plcg1/Plcg2; Shc1 group
- the complex of Egfr + Erbb3 -> Jak1/Jak2; Src; Gab1; Plcg1/Plcg2; Shc1 group
- Tgfa -> Egfr; the complex of Erbb2 + Egfr; the complex of Egfr + Erbb3
- Gefitinib (JP19/USAN/INN) -| Egfr (missing interaction)
- Erlotinib (INN) -| Egfr (missing interaction)
- Nrg1/Nrg2 -> the complex of Egfr + Erbb3; the complex of Erbb3 + Erbb2
- the complex of Erbb3 + Erbb2 -> Jak1/Jak2; Src; Gab1; Plcg1/Plcg2; Shc1 group
- Pten -| Phosphatidylinositol-3,4,5-trisphosphate (missing interaction)
- Hgf -> the complex of Met + Erbb3; Met
- Met -> Erbb3 (phosphorylation)
- Met -> Jak1/Jak2; Src; Gab1; Plcg1/Plcg2; Shc1 group
- the complex of Met + Erbb3 -> Jak1/Jak2; Src; Gab1; Plcg1/Plcg2; Shc1 group
- Igf1 -> Igf1r
- Igf1r -> Jak1/Jak2; Src; Gab1; Plcg1/Plcg2; Shc1 group
- Vegfa -> Kdr
- Kdr -> Jak1/Jak2; Src; Gab1; Plcg1/Plcg2; Shc1 group
- Pdgfa group (Pdgfa, Pdgfb, Pdgfc, Pdgfd) -> Pdgfra/Pdgfrb
- Pdgfra/Pdgfrb -> Jak1/Jak2; Src; Gab1; Plcg1/Plcg2; Shc1 group
- Nf1 -| Hras/Kras/Nras (missing interaction)
- Fgf2 -> Fgfr2/Fgfr3
- Fgfr2/Fgfr3 -> Jak1/Jak2; Src; Gab1; Plcg1/Plcg2; Shc1 group
- Gas6 -> Axl
- Axl -> Jak1/Jak2; Src; Gab1; Plcg1/Plcg2; Shc1 group
- Il6 -> Il6r
- Il6r -> Jak1/Jak2; Src; Gab1; Plcg1/Plcg2; Shc1 group

## Genes
- Pik3ca (110290798): phosphatidylinositol 4,5-bisphosphate 3-kinase catalytic subunit alpha isoform [K00922; EC 2.7.1.153]
- Pik3cd (110292183): phosphatidylinositol 4,5-bisphosphate 3-kinase catalytic subunit delta isoform isoform X1 [K00922; EC 2.7.1.153]
- Pik3cb (110301355): phosphatidylinositol 4,5-bisphosphate 3-kinase catalytic subunit beta isoform [K00922; EC 2.7.1.153]
- Pten (110285202): phosphatidylinositol 3,4,5-trisphosphate 3-phosphatase and dual-specificity protein phosphatase PTEN [K01110; EC 3.1.3.16, 3.1.3.48, 3.1.3.67]
- Plcg1 (110290454): 1-phosphatidylinositol 4,5-bisphosphate phosphodiesterase gamma-1 [K01116; EC 3.1.4.11]
- Bad (110285481): bcl2-associated agonist of cell death isoform X1 [K02158]
- Bax (110297919): apoptosis regulator BAX isoform X1 [K02159]
- Bcl2 (110302433): apoptosis regulator Bcl-2 [K02161]
- Pik3r3 (110292624): phosphatidylinositol 3-kinase regulatory subunit gamma [K02649]
- Pik3r2 (110299855): phosphatidylinositol 3-kinase regulatory subunit beta isoform X1 [K02649]
- Pik3r1 (110308009): phosphatidylinositol 3-kinase regulatory subunit alpha isoform X1 [K02649]
- Prkca (110304357): protein kinase C alpha type [K02677; EC 2.7.11.13]
- Hras (110297313): GTPase HRas isoform X2 [K02833]
- Rps6 (110292653): 40S ribosomal protein S6 [K02991]
- Gsk3b (110311365): glycogen synthase kinase-3 beta isoform X2 [K03083; EC 2.7.11.26]
- Sos2 (110306968): son of sevenless homolog 2 isoform X1 [K03099]
- Sos1 (110312423): son of sevenless homolog 1 [K03099]
- Eif4e (110291348): eukaryotic translation initiation factor 4E isoform X1 [K03259]
- Eif4e2 (110292210): eukaryotic translation initiation factor 4E type 2 isoform X1 [K03259]
- Eif4e1b (110308348): eukaryotic translation initiation factor 4E type 1B isoform X1 [K03259]
- Egf (110291005): pro-epidermal growth factor isoform X1 [K04357]
- Pdgfa (110294651): platelet-derived growth factor subunit A isoform X1 [K04359]
- Egfr (110304228): epidermal growth factor receptor isoform X1 [K04361; EC 2.7.10.1]
- Pdgfra (110295292): platelet-derived growth factor receptor alpha [K04363; EC 2.7.10.1]
- Grb2 (110304772): growth factor receptor-bound protein 2 isoform X1 [K04364]
- Braf (110295945): serine/threonine-protein kinase B-raf isoform X5 [K04365; EC 2.7.11.1]
- Raf1 (110296919): RAF proto-oncogene serine/threonine-protein kinase isoform X1 [K04366; EC 2.7.11.1]
- Map2k1 (110301502): dual specificity mitogen-activated protein kinase kinase 1 [K04368; EC 2.7.12.2]
- Map2k2 (110303196): dual specificity mitogen-activated protein kinase kinase 2 isoform X1 [K04369; EC 2.7.12.2]
- Mapk3 (110297836): mitogen-activated protein kinase 3 [K04371; EC 2.7.11.24]
- Mapk1 (110311382): mitogen-activated protein kinase 1 [K04371; EC 2.7.11.24]
- Jak2 (110285435): tyrosine-protein kinase JAK2 [K04447; EC 2.7.10.2]
- Akt3 (110294471): RAC-gamma serine/threonine-protein kinase isoform X1 [K04456; EC 2.7.11.1]
- Akt2 (110297609): RAC-beta serine/threonine-protein kinase [K04456; EC 2.7.11.1]
- Akt1 (110307022): RAC-alpha serine/threonine-protein kinase isoform X1 [K04456; EC 2.7.11.1]
- Bcl2l1 (110288823): bcl-2-like protein 1 [K04570]
- Rps6kb2 (110285417): ribosomal protein S6 kinase beta-2 isoform X1 [K04688; EC 2.7.11.1]
- Rps6kb1 (110304919): ribosomal protein S6 kinase beta-1 isoform X1 [K04688; EC 2.7.11.1]
- Stat3 (110306201): signal transducer and activator of transcription 3 isoform X1 [K04692]
- Il6r (110291421): interleukin-6 receptor subunit alpha isoform X1 [K05055]
- Erbb2 (110304771): receptor tyrosine-protein kinase erbB-2 [K05083; EC 2.7.10.1]
- Erbb3 (110302668): receptor tyrosine-protein kinase erbB-3 isoform X1 [K05084; EC 2.7.10.1]
- Igf1r (110297825): insulin-like growth factor 1 receptor isoform X2 [K05087; EC 2.7.10.1]
- Pdgfrb (110284880): platelet-derived growth factor receptor beta isoform X2 [K05089; EC 2.7.10.1]
- Fgfr2 (110299396): fibroblast growth factor receptor 2 isoform X1 [K05093; EC 2.7.10.1]
- Fgfr3 (110293909): fibroblast growth factor receptor 3 isoform X8 [K05094; EC 2.7.10.1]
- Kdr (110294607): vascular endothelial growth factor receptor 2 [K05098; EC 2.7.10.1]
- Met (110295947): hepatocyte growth factor receptor isoform X2 [K05099; EC 2.7.10.1]
- Axl (110299037): tyrosine-protein kinase receptor UFO isoform X1 [K05115; EC 2.7.10.1]
- Il6 (110295330): interleukin-6 [K05405]
- Vegfa (110284402): vascular endothelial growth factor A isoform X1 [K05448]
- Pdgfc (110290924): platelet-derived growth factor C [K05450]
- Pdgfd (110301590): platelet-derived growth factor D isoform X2 [K05450]
- Nrg1 (110300783): neuregulin 1 [K05455]
- Nrg2 (110284594): neuregulin 2 [K05456]
- Igf1 (110304009): insulin-like growth factor I isoform X1 [K05459]
- Hgf (110294216): hepatocyte growth factor isoform X1 [K05460]
- Gas6 (110300545): growth arrest-specific 6 [K05464]
- Src (110310031): proto-oncogene tyrosine-protein kinase Src isoform X1 [K05704; EC 2.7.10.2]
- Plcg2 (110300336): 1-phosphatidylinositol 4,5-bisphosphate phosphodiesterase gamma-2 isoform X1 [K05859; EC 3.1.4.11]
- Shc1 (110290710): SHC-transforming protein 1 isoform X1 [K06279]
- Mtor (110292680): serine/threonine-protein kinase mTOR [K07203; EC 2.7.11.1]
- Eif4ebp1 (110300284): eukaryotic translation initiation factor 4E-binding protein 1 [K07205]
- 110305658: eukaryotic translation initiation factor 4E binding protein 1 [K07205]
- Kras (110296194): GTPase KRas isoform X1 [K07827]
- Nras (110290873): GTPase NRas [K07828]
- Nf1 (110304532): neurofibromin isoform X1 [K08052]
- Tgfa (110295684): protransforming growth factor alpha [K08774]
- Araf (110287540): serine/threonine-protein kinase A-Raf isoform X1 [K08845; EC 2.7.11.1]
- Foxo3 (110302833): forkhead box protein O3 [K09408]
- Gab1 (110300068): GRB2-associated-binding protein 1 isoform X4 [K09593]
- Jak1 (110292243): tyrosine-protein kinase JAK1 [K11217; EC 2.7.10.2]
- Bcl2l11 (110289380): Bcl-2-like protein 11 [K16341]
- Pdgfb (110310626): platelet-derived growth factor subunit B isoform X1 [K17386]
- Shc2 (110303444): SHC-transforming protein 2 [K17447]
- Shc3 (110308134): SHC-transforming protein 3 [K17448]
- Shc4 (110289726): SHC-transforming protein 4 [K17449]
- Fgf2 (110291557): fibroblast growth factor 2 [K18497]
- Prkcb (110297826): protein kinase C beta type isoform X1 [K19662; EC 2.7.11.13]
- Prkcg (110297763): protein kinase C gamma type [K19663; EC 2.7.11.13]
